Biosynthesis of unsaturated fatty acids in Enterobacter quasihormaechei
Subsystem of 2529382.3 (emmamglass/ProbioticsAndWomensHealth), a genome-scale metabolic model of Enterobacter quasihormaechei. It holds 3 reactions and 16 genes.
The model file names no subsystems; reactions are grouped by the subsystem or pathway that their identifiers have in BiGG, VMH, KEGG or MetaCyc, so a group may be only a fragment of its pathway.
Identifiers like dwd:DSCW_59070 are KEGG genes, often of other species, which seem to stand in for this genome's matching genes.

- 3-Oxostearoyl-CoA + NADPH + H+ <=> 3-Hydroxystearoyl-CoA + NADP in the cytosol. rxn07573 (EC 1.1.1.-), encoded by dwd:DSCW_59070 or eel:EUBELI_20280 or hqi:H9L05_06265 or pib:BBD41_26560 or echg:FY206_09930 or mdx:BTO20_08315 or pof:GS400_12555 or mphl:MPHLCCUG_04234 or plw:D5F53_31075 or echg:FY206_07150 or vim:GWK91_00290 or kur:ASO14_2273 or gal:A0U94_00240 or pig:EGT29_25455.
- (6Z,9Z,12Z,15Z,18Z,21Z)-3-Hydroxytetracosahexa-6,9,12,15,18,21- enoyl-CoA <=> (2E,6Z,9Z,12Z,15Z,18Z,21Z)-Tetracosahepta-2,6,9,12,15,18,21-enoyl- CoA + H2O in the cytosol. rxn07725 (EC 4.2.1.-), encoded by ecly:LI62_17105 or ecli:ECNIH5_21030.
- (6Z,9Z,12Z,15Z,18Z)-3-Hydroxytetracosapenta-6,9,12,15,18-enoyl-CoA <=> (2E,6Z,9Z,12Z,15Z,18Z)-Tetracosahexa-2,6,9,12,15,18-enoyl-CoA + H2O in the cytosol. rxn07741 (EC 4.2.1.-), encoded by ecly:LI62_17105 or ecli:ECNIH5_21030.